Organism: Gossypium davidsonii. Proteins placed by automatic annotation (unreviewed entries).

Sub-pathway: UMP from uridine
Step 1 of 1: uridine/cytidine kinase (EC 2.7.1.48). Genes: Godav_018457 (A0A7J8QWK3), Godav_019202 (A0A7J8QZ63), Godav_010676 (A0A7J8SIS0)
  uridine + ATP = UMP + ADP + H(+) [RHEA:16825]
  cytidine + ATP = CMP + ADP + H(+) [RHEA:24674]
Step 1 of 1: uridine/cytidine kinase (EC 2.7.1.48). Genes: Godav_002446 (A0A7J8SXS2), Godav_029222 (A0A7J8TFU3)
  cytidine + ATP = CMP + ADP + H(+) [RHEA:24674]
  uridine + ATP = UMP + ADP + H(+) [RHEA:16825]

Not placed at a step:
Other members. Genes: Godav_019202 (A0A7J8R077), Godav_029970 (A0A7J8THE2)

Pathway: UMP biosynthesis via salvage pathway (pyrimidine metabolism) in Gossypium davidsonii.
